# 27471.t000009 targets

Organism: Ricinus communis
Source: PlantRegMap
Method: promoter motif matches that lie in conserved elements or pass the FunTFBS conservation filter

Targets with a functional binding site (FunTFBS) (5):
29804.t000052, 29930.t000010, 28909.t000001, 29842.t000188, 28166.t000022

Targets with a motif in a conserved element (42):
30128.t000354 29659.t000011 52526.t000002 29828.t000001 28200.t000003 30170.t000606 30190.t000412 29651.t000008 29751.t000024 29842.t000134 28830.t000003 29929.t000124 29706.t000023 29633.t000010 29585.t000001 29785.t000005 29093.t000002 29680.t000064 30174.t000248 30147.t000784 29733.t000028 30146.t000072 29693.t000120 29780.t000047 29726.t000051
29929.t000052 29989.t000012 30148.t000011 30024.t000052 28603.t000007 29889.t000117 29848.t000268 29647.t000120 30093.t000015 28629.t000001 29709.t000028 29723.t000005 29842.t000056 29747.t000033 29634.t000061 29842.t000135 28320.t000074
